EMBL GEMs Mycobacterium acapulcensis CSURP1424: Transport, Outer Membrane
Organism: Mycobacterium acapulcensis CSURP1424
4 reactions and 1 gene.
The model file names no subsystems; reactions are grouped by the subsystem or pathway that their identifiers have in BiGG, VMH, KEGG or MetaCyc, so a group may be only a fragment of its pathway.

reaction | equation | compartment | EC | gene rule | PMID
3OXOADPt LPAREN ex RPAREN | 3-Oxoadipate [extracellular space] <=> 3-Oxoadipate [periplasm] | several | - | - | -
4-hydroxyphenylacetate transport via diffusion (extracellular to periplasm) | 4-Hydroxyphenylacetate [extracellular space] <=> 4-Hydroxyphenylacetate [periplasm] | several | - | WP_064426458.1 | -
Protoheme transport irreversible out via diffusion (periplasm to extracellular) | Protoheme [periplasm] => Protoheme [extracellular space] | several | - | - | -
Vanillate transport via diffusion  extracellular to periplasm | Vanillate [extracellular space] <=> Vanillate [periplasm] | several | - | - | -